Organism: Durio zibethinus
Source: MapMan bin assignment (PLAZA 5.0)

Transcriptional regulator (6):
Duzib138G1461, Duzib068G1025, Duzib106G0329, Duzib128G1979, Duzib177G0888, Duzib205G1604

Monogalactosyldiacylglycerol lipase (2):
Duzib151G0579, Duzib212G0332

Cytosolic chaperone (2):
Duzib084G0855, Duzib205G1888

Organellar chaperone (3):
Duzib147G0142, Duzib187G1836, Duzib264G1062

MapMan bin: External stimuli response > temperature > heat response
Identifier: 26.4.2
Parent bin: External stimuli response > temperature
Child terms with annotated genes: External stimuli response > temperature > heat response > transcriptional regulator (HsfA1) (6); External stimuli response > temperature > heat response > monogalactosyldiacylglycerol lipase (HIL1) (2); External stimuli response > temperature > heat response > cytosolic chaperone (Hsp101) (2); External stimuli response > temperature > heat response > organellar chaperone (Clp-p/Clp-m) (3)
